One subsystem of 1241978.5 (emmamglass/ProbioticsAndWomensHealth), a genome-scale metabolic model of Chryseobacterium bernardetii: 28 reactions and 37 genes.
The model file names no subsystems; reactions are grouped by the subsystem or pathway that their identifiers have in BiGG, VMH, KEGG or MetaCyc, so a group may be only a fragment of its pathway.
The model names genes by KEGG entries, such as cben:EG339_04240. These are probably homologs, not this organism's own genes.

1. Phosphoglycerate Dehydrogenase, EC 1.1.1.95
   NAD + 3-Phosphoglycerate ⇌ 3-Phosphonooxypyruvate + NADH + H+  (cytosol)
   Genes: cben:EG339_04240 or cben:EG339_14400 or fmg:HYN48_02765 or cben:EG339_16450

2. 3Php Transaminase, EC 2.6.1.52
   phosphoserine + 2-Oxoglutarate ⇌ L-Glutamate + 3-Phosphonooxypyruvate  (cytosol)
   Genes: cben:EG339_16455

3. Rxn0-5234.M.Chlamyexp.L-Allo-Threonine, EC 4.1.2.48, 4.1.2.49, 4.1.2.5
   L-Allothreonine ⇌ Glycine + Acetaldehyde  (cytosol)
   Genes: cben:EG339_18615

4. Threonine Aldolase, EC 4.1.2.5
   L-Threonine ⇌ Glycine + Acetaldehyde  (cytosol)
   Genes: cben:EG339_18615

5. 5,10-Methylenetetrahydrofolate:glycine hydroxymethyltransferase, EC 2.1.2.1
   L-Serine + Tetrahydrofolate ⇌ H2O + Glycine + 5-10-Methylenetetrahydrofolate  (cytosol)
   Genes: cben:EG339_00030 or aji:C0Z10_10315

6. Acetyl-Coa:Glycine C-Acetyltransferase, EC 2.3.1.29
   Acetyl-CoA + Glycine ⇌ L-2-Amino-acetoacetate + CoA  (cytosol)
   Genes: cben:EG339_18715 or carh:EGY05_05015 or cben:EG339_16315

7. L-Threonine:NAD+ oxidoreductase, EC 1.1.1.103
   NAD + L-Threonine ⇌ NADH + H+ + L-2-Amino-acetoacetate  (cytosol)
   Genes: eol:Emtol_3348

8. Glycine-Cleavage Complex (Lipoylprotein), Mitochondrial, EC 1.4.4.2
   Glycine + H+ + Lipoylprotein ⇌ CO2 + S-Aminomethyldihydrolipoylprotein  (cytosol)
   Genes: cben:EG339_20255

9. S-Aminomethyldihydrolipoylprotein:(6S)-Tetrahydrofolate Aminomethyltransferase (Ammonia-Forming), EC 2.1.2.10
   S-Aminomethyldihydrolipoylprotein + Tetrahydrofolate ⇌ NH3 + 5-10-Methylenetetrahydrofolate + Dihydrolipolprotein  (cytosol)
   Genes: cben:EG339_14380

10. dihydrolipoylprotein:NAD+ oxidoreductase, EC 1.8.1.4
   Dihydrolipolprotein + NAD ⇌ Lipoylprotein + NADH + H+  (cytosol)
   Genes: cben:EG339_21865 or cben:EG339_19505

11. Creatine amidinohydrolase, EC 3.5.3.3
   Creatine + H2O → Urea + Sarcosine  (cytosol)
   Genes: cfn:CFAL_02435

12. Homoserine Dehydrogenase, EC 1.1.1.3
   NAD + L-Homoserine ⇌ NADH + H+ + L-Aspartate4-semialdehyde  (cytosol)
   Genes: cben:EG339_00995 or cben:EG339_08210

13. Aspartate-Semialdehyde Dehydrogenase, EC 1.2.1.11
   4-Phospho-L-aspartate + NADPH + H+ ⇌ L-Aspartate4-semialdehyde + NADP + Phosphate  (cytosol)
   Genes: kci:CKCE_0405 or cben:EG339_07025

14. Homoserine Dehydrogenase, EC 1.1.1.3
   NADP + L-Homoserine ⇌ NADPH + H+ + L-Aspartate4-semialdehyde  (cytosol)
   Genes: cben:EG339_00995 or cben:EG339_08210

15. Aspartate Kinase, EC 2.7.2.4
   ATP + L-Aspartate ⇌ ADP + 4-Phospho-L-aspartate  (cytosol)
   Genes: cben:EG339_00995 or cben:EG339_15885 or cben:EG339_08210 or cben:EG339_23115

16. D-Glycerate Dehydrogenase, EC 1.1.1.26, 1.1.1.29, 1.1.1.81
   NAD + Glycerate ⇌ Hydroxypyruvate + NADH + H+  (cytosol)
   Genes: cben:EG339_20465

17. Cystathionine gamma-lyase, EC 4.4.1.1
   Cystathionine + H2O → NH3 + L-Cysteine + 2-Oxobutyrate  (cytosol)
   Genes: cben:EG339_23540

18. L-Serine Hydro-Lyase (Adding Hydrogen Sulfide, L-Cysteine-Forming), EC 4.2.1.22
   L-Serine + H+ + H2S ⇌ H2O + L-Cysteine  (cytosol)
   Genes: cben:EG339_23245 or cben:EG339_18710

19. L-O-Phosphoserine phosphohydrolase, EC 3.1.3.3
   H2O + phosphoserine → Phosphate + L-Serine  (cytosol)
   Genes: pcat:Pcatena_05720

20. CYSTATHIONINE-BETA-SYNTHASE-RXN, EC 4.2.1.22
   L-Serine + Homocysteine ⇌ H2O + (2R)-2-azaniumyl-4-{[(2R)-2-azaniumyl-2-carboxylatoethyl]sulfanyl}butanoate  (cytosol)
   Genes: cben:EG339_23245 or cben:EG339_18710

21. Cdp-Diacylglycerol:L-Serine 3-Phosphatidyltransferase, EC 2.7.8.8
   CDP-diacylglycerol + L-Serine ⇌ ps_BS + CMP + H+  (cytosol)
   Genes: cben:EG339_00435

22. L-Serine Ammonia-Lyase, EC 4.2.1.13, 4.3.1.17, 4.3.1.19
   L-Serine → NH3 + Pyruvate  (cytosol)
   Genes: cben:EG339_13260 or cben:EG339_13455

23. Tryptophan Synthase, EC 4.2.1.20
   L-Serine + Indoleglycerol phosphate ⇌ H2O + L-Tryptophan + Glyceraldehyde3-phosphate  (cytosol)
   Genes: cben:EG339_14145 or cben:EG339_14150

24. ATP:L-homoserine O-phosphotransferase, EC 2.7.1.39
   ATP + L-Homoserine → ADP + H+ + O-Phospho-L-homoserine  (cytosol)
   Genes: cben:EG339_01000

25. O-Phospho-L-homoserine phospho-lyase (adding water), EC 4.2.3.1, 4.2.99.2
   O-Phospho-L-homoserine + H2O → Phosphate + L-Threonine  (cytosol)
   Genes: cben:EG339_01005

26. L-serine dehydratase, EC 4.3.1.19
   L-Threonine → NH3 + 2-Oxobutyrate  (cytosol)
   Genes: cben:EG339_13455

27. rxn07840, EC 1.14.11.-, 1.14.11.55
   Ectoine + O2 + 2-Oxoglutarate → 5-Hydroxyectoine + CO2 + Succinate  (cytosol)
   Genes: hyg:AUC43_16320

28. choline,reduced-ferredoxin:oxygen oxidoreductase, EC 1.14.15.7
   O2 + 2 H+ + Choline + 2 Reducedferredoxin ⇌ Betaine aldehyde + 2 H2O + 2 Oxidizedferredoxin  (cytosol)
   Genes: prp:M062_05935

Genes: cben:EG339_04240, cben:EG339_14400, fmg:HYN48_02765, cben:EG339_16450, cben:EG339_18615, cben:EG339_23245, cben:EG339_18710, cben:EG339_00030, aji:C0Z10_10315, cfn:CFAL_02435, cben:EG339_00435, kci:CKCE_0405, cben:EG339_07025, cben:EG339_00995, cben:EG339_08210, cben:EG339_15885, cben:EG339_23115, cben:EG339_20465, cben:EG339_21865, cben:EG339_19505, cben:EG339_16455, cben:EG339_13260, cben:EG339_13455, cben:EG339_01005, cben:EG339_23540, pcat:Pcatena_05720, cben:EG339_18715, carh:EGY05_05015, cben:EG339_16315, eol:Emtol_3348, cben:EG339_01000, hyg:AUC43_16320, cben:EG339_14380, cben:EG339_20255, prp:M062_05935, cben:EG339_14145, cben:EG339_14150

Subsystem: Glycine, serine and threonine metabolism